Receptor: JAML
Organism: Ovis aries

Ligands in cell-cell communication lists:
1. CXADR: listed by ConnectomeDB2025; inferred from the human pair; PMID 15800062